Organism: Oryza sativa ssp. indica
Source: MapMan bin assignment (PLAZA 5.0)

Genes assigned to this bin (2):
- OsR498G0202941400.01
- OsR498G0816479800.01

MapMan bin: Phytohormone action > auxin > perception and signal transduction > signal mediator (ARF7/ARF19)
Identifier: 11.2.2.4
Parent bin: Phytohormone action > auxin > perception and signal transduction
